Exchange and demand reactions in Oleiphilus messinensis ME102
Subsystem of EMBL GEMs Oleiphilus messinensis ME102, a genome-scale metabolic model of Oleiphilus messinensis ME102. It holds 130 reactions.

Boundary reactions, extracellular space, both ways: D-Glucose; H2O; 2',3'-Cyclic AMP; 2',3'-Cyclic CMP; 2',3'-Cyclic GMP; 2',3'-Cyclic UMP; H+; 2-Phosphoglycolate; D-Glycerate 2-phosphate; 3,4-Dihydroxybenzoate; L-Leucine; 3'-AMP; 3'-cmp; 3'-GMP; 3 Hydroxyphenylacetic acid; 3-Methylbutanoic acid; 3-Phospho-D-glycerate; 3'-UMP; 4-Hydroxy-L-threonine; Chloride; L-alanine-D-glutamate-meso-2,6-diaminoheptanedioate-D-alanine; Acetaldehyde; Acetate; Choline; Cis-Aconitate; Phosphate; Ammonium; L-Malate; D-Alanyl-D-alanine; L-Asparagine; L-Glutamine; Glycine; L-Threonine; D Arabinose; Fe3+; L-Lysine; Ornithine; L-Aspartate; Potassium; L-Proline; Cellobiose; Methanol; Butyrate (n-C4:0); Calcium; Citrate; Magnesium; Mn2+; Co2+; Zinc; Succinate; Formate; Cold adapted KDO(2)-lipid (A); CO2; Cu2+; Cyanate; O2; L-Glutamate; Decanoate (n-C10:0); Deoxyribose; D-Galacturonate; Ethanol; H2; Fe2+; Enterochelin; Formamide; D-Fructose; Fumarate; Sn-Glycero-3-phosphoethanolamine; Glycerophosphoglycerol; Reduced glutathione; D-Gluconate; D-Glucuronate; Glycine betaine; Glycerol; 4-Amino-4-deoxy-L-arabinose modified core oligosaccharide lipid A (G. metallireducens, variant 1); Guanosine; Oxidized glutathione; Hydrogen peroxide; Guanine; Hydrogen sulfide; L-Histidine; 4-Hydroxyphenylacetate; Hypoxanthine; Taurine; Isobutyrate; Isocitrate; L-Isoleucine; KDO(2)-lipid IV(A); KDO(2)-lipid (A); L-Lactate; D-Malate; Maltoheptaose; D-Mannose; L-Methionine; Molybdate; Undecaprenyl diphosphate; Methanesulfonate; Nitrite; Nitrate; Nitric oxide; Oxaloacetate; Octanoate (n-C8:0); Phenylacetic acid; Phthiocerol dimycocerosate A (Mtb); Propionate (n-C3:0); 1-Propanol; L-Prolinylglycine; Putrescine; Pyruvate; Sulfate; L-Valine; Raffinose; Spermidine; Urea; Salmochelin-S4-Fe-III; Salmochelin-S4; Sulfur; Tetrathionate; Toluene; Thiosulfate; Undecaprenyl phosphate; Xanthosine.
Boundary reactions, cytosol, leaves the system: 2-Octaprenyl-6-hydroxyphenol; P-Cresol; 4-Hydroxy-benzyl alcohol; 5'-deoxyribose; Bis-molybdopterin guanine dinucleotide; Heme O; Lipoate (protein bound); Siroheme.